IMP biosynthesis via salvage pathway in Nocardia bhagyanarayanae

Class: Purine metabolism. Proteins placed by automatic annotation (unreviewed entries).

Sub-pathway: IMP from hypoxanthine
Step 1 of 1: hypoxanthine phosphoribosyltransferase (EC 2.4.2.8). Genes: FB390_0784 (A0A543F5T6)
  IMP + diphosphate = hypoxanthine + 5-phospho-alpha-D-ribose 1-diphosphate [RHEA:17973]
  GMP + diphosphate = guanine + 5-phospho-alpha-D-ribose 1-diphosphate [RHEA:25424]
